Phytohormones > cytokinin > synthesis > cytokinin phosphoribohydrolase
Cyanidioschyzon merolae, MapMan bin assignment (Mercator4 X4, Ensembl Plants 39)

Identifier: 11.4.1.2
Parent bin: Phytohormones > cytokinin > synthesis

Genes assigned to this bin (2):
- CYME_CMQ414C (hypothetical protein, conserved)
- CYME_CMH205C (hypothetical protein)
